Upstream protein: Anxa5
Organism: Mus musculus (translated from human by orthology)
Modification: phosphorylation
Evidence: text mining, prediction, high-throughput screens or automatic expansion of pathway diagrams; not curated as such by hand; the effect may be indirect
Protein name: Annexin A5

Proteins and sites reported downstream:
- Hdac3: Ser424 [REACH; PMID 24217768]
- Rela: Ser534 [REACH; PMID 29088783]; Ser538 [REACH; PMID 29088783]